Biosynthesis of various plant secondary metabolites - Pseudomonas glycinae
KEGG pathway pgy00999
Organism: Pseudomonas glycinae (Prokaryotes > Bacteria > other Gammaproteobacteria > Pseudomonas)
Derived from the reference map by orthology, which does not show that the pathway is active here.
Class: Metabolism > Biosynthesis of other secondary metabolites

Reactions
- L-Methionine => S-Adenosyl-L-methionine. Orthophosphate + Diphosphate + S-Adenosyl-L-methionine <=> ATP + L-Methionine + H2O (R00177, EC 2.5.1.6). Catalysed by S-adenosylmethionine synthetase: AWU82_08515.
- cis-beta-D-Glucosyl-2-hydroxycinnamate => cis-2-Hydroxycinnamate. cis-beta-D-Glucosyl-2-hydroxycinnamate + H2O <=> cis-2-Hydroxycinnamate + D-Glucose (R04998, EC 3.2.1.21). Catalysed by beta-glucosidase: AWU82_22860.
- 3-Dehydroshikimate => 3,5-Dehydroshikimate. 3-Dehydroshikimate + NADP+ <=> 3,5-Dehydroshikimate + NADPH + H+ (R12885, EC 1.1.1.25). Catalysed by shikimate dehydrogenase: AWU82_06280.
